A KEGG organism pathway
Organism: Horticoccus luteus (Prokaryotes > Bacteria > Verrucomicrobiota > Horticoccus)
Derived from the reference map by orthology, which does not show that the pathway is active here.

## Reaction sequence 1
Step 1: beta-D-Glucose 6-phosphate => D-Glucono-1,5-lactone 6-phosphate. beta-D-Glucose 6-phosphate + NADP+ <=> D-Glucono-1,5-lactone 6-phosphate + NADPH + H+ (R02736, EC 1.1.1.363, 1.1.1.49). Catalysed by glucose-6-phosphate 1-dehydrogenase: zwf (K0B96_09040), zwf (K0B96_16340). Alternatively: beta-D-Glucose 6-phosphate + NAD+ <=> D-Glucono-1,5-lactone 6-phosphate + NADH + H+ (R10907, EC 1.1.1.363). Catalysed by glucose-6-phosphate 1-dehydrogenase: zwf.
Step 2: D-Glucono-1,5-lactone 6-phosphate => 6-Phospho-D-gluconate. D-Glucono-1,5-lactone 6-phosphate + H2O <=> 6-Phospho-D-gluconate (R02035, EC 3.1.1.31). Catalysed by 6-phosphogluconolactonase: K0B96_06325.
Step 3: 6-Phospho-D-gluconate => D-Ribulose 5-phosphate. 6-Phospho-D-gluconate + NADP+ <=> D-Ribulose 5-phosphate + CO2 + NADPH + H+ (R01528, EC 1.1.1.44). Catalysed by 6-phosphogluconate dehydrogenase: gndA (K0B96_00310), gnd (K0B96_16335). Alternatively: 6-Phospho-D-gluconate + NAD+ <=> D-Ribulose 5-phosphate + CO2 + NADH + H+ (R10221, EC 1.1.1.343). Catalysed by 6-phosphogluconate dehydrogenase: gndA, gnd.
Step 4: D-Ribulose 5-phosphate <=> D-Xylulose 5-phosphate (R01529, EC 5.1.3.1). Catalysed by ribulose-phosphate 3-epimerase: rpe (K0B96_06045).
Step 5: From the product of step 3: D-Ribulose 5-phosphate <=> D-Ribose 5-phosphate. D-Ribose 5-phosphate <=> D-Ribulose 5-phosphate (R01056, EC 5.3.1.6). Catalysed by ribose 5-phosphate isomerase B: rpiB (K0B96_10655).
Step 6: D-Ribose 5-phosphate + D-Xylulose 5-phosphate <=> Sedoheptulose 7-phosphate + D-Glyceraldehyde 3-phosphate. Sedoheptulose 7-phosphate + D-Glyceraldehyde 3-phosphate <=> D-Ribose 5-phosphate + D-Xylulose 5-phosphate (R01641, EC 2.2.1.1). Catalysed by transketolase: tkt (K0B96_06000).
Step 7: Sedoheptulose 7-phosphate + D-Glyceraldehyde 3-phosphate <=> D-Erythrose 4-phosphate + D-Fructose 6-phosphate (R08575, EC 2.2.1.2). Catalysed by transaldolase: tal (K0B96_01520).
Step 8: D-Erythrose 4-phosphate + D-Xylulose 5-phosphate <=> D-Fructose 6-phosphate + D-Glyceraldehyde 3-phosphate. D-Fructose 6-phosphate + D-Glyceraldehyde 3-phosphate <=> D-Erythrose 4-phosphate + D-Xylulose 5-phosphate (R01067, EC 2.2.1.1). Catalysed by transketolase: tkt.
Step 9: D-Fructose 6-phosphate <=> alpha-D-Glucose 6-phosphate. alpha-D-Glucose 6-phosphate <=> D-Fructose 6-phosphate (R13199, EC 5.3.1.9). Catalysed by glucose-6-phosphate isomerase: K0B96_08070.
Step 10: alpha-D-Glucose 6-phosphate <=> beta-D-Glucose 6-phosphate (R02739, EC 5.3.1.9). Catalysed by glucose-6-phosphate isomerase: K0B96_08070.

## Reaction sequence 2 (genes listed for only part of it)
Step 1: D-Ribulose 5-phosphate + Formaldehyde <=> D-arabino-Hex-3-ulose 6-phosphate. Reaction R05338. No gene is listed for this step.
Step 2: D-arabino-Hex-3-ulose 6-phosphate <=> D-Fructose 6-phosphate. Reaction R05339. No gene is listed for this step.
Step 3: D-Fructose 6-phosphate => D-Fructose 1,6-bisphosphate. ATP + D-Fructose 6-phosphate <=> ADP + D-Fructose 1,6-bisphosphate (R00756, EC 2.7.1.11). Catalysed by ATP-dependent phosphofructokinase / diphosphate-dependent phosphofructokinase: K0B96_00080, K0B96_09880.
Step 4: D-Fructose 1,6-bisphosphate <=> D-Glyceraldehyde 3-phosphate. D-Fructose 1,6-bisphosphate <=> Glycerone phosphate + D-Glyceraldehyde 3-phosphate (R01068, EC 4.1.2.13). Catalysed by fructose-bisphosphate aldolase, class I: K0B96_16350; fructose-bisphosphate aldolase, class II: K0B96_09665.

## Further reactions
* 2-Dehydro-3-deoxy-6-phospho-D-gluconate <=> D-Glyceraldehyde 3-phosphate + Pyruvate (R05605, EC 4.1.2.14). Catalysed by 2-dehydro-3-deoxyphosphogluconate aldolase / (4S)-4-hydroxy-2-oxoglutarate aldolase: eda (K0B96_13600).
* D-Ribose 5-phosphate <=> 5-Phospho-alpha-D-ribose 1-diphosphate. ATP + D-Ribose 5-phosphate <=> AMP + 5-Phospho-alpha-D-ribose 1-diphosphate (R01049, EC 2.7.6.1). Catalysed by ribose-phosphate pyrophosphokinase: K0B96_13720.
* 2-Dehydro-3-deoxy-D-gluconate => 2-Dehydro-3-deoxy-6-phospho-D-gluconate. ATP + 2-Dehydro-3-deoxy-D-gluconate <=> ADP + 2-Dehydro-3-deoxy-6-phospho-D-gluconate (R01541, EC 2.7.1.45). Catalysed by 2-dehydro-3-deoxygluconokinase: K0B96_14765.
* D-Fructose 6-phosphate <=> D-Fructose 1,6-bisphosphate. Diphosphate + D-Fructose 6-phosphate <=> Orthophosphate + D-Fructose 1,6-bisphosphate (R00764, EC 2.7.1.90). Catalysed by ATP-dependent phosphofructokinase / diphosphate-dependent phosphofructokinase: K0B96_00080, K0B96_09880.
* alpha-D-Glucose 6-phosphate <=> beta-D-Fructose 6-phosphate (R02740, EC 5.3.1.9). Catalysed by glucose-6-phosphate isomerase: K0B96_08070.
* D-Gluconic acid => 6-Phospho-D-gluconate. ATP + D-Gluconic acid <=> ADP + 6-Phospho-D-gluconate (R01737, EC 2.7.1.12). Catalysed by gluconokinase: K0B96_15245.
* D-Ribose <=> D-Ribose 5-phosphate. ATP + D-Ribose <=> ADP + D-Ribose 5-phosphate (R01051, EC 2.7.1.15). Catalysed by ribokinase: rbsK (K0B96_16355).
* alpha-D-Ribose 1-phosphate <=> D-Ribose 5-phosphate (R01057, EC 5.4.2.2). Catalysed by phosphoglucomutase: pgm (K0B96_02870), K0B96_09520.
* 2-Deoxy-D-ribose 5-phosphate <=> D-Glyceraldehyde 3-phosphate. 2-Deoxy-D-ribose 5-phosphate <=> D-Glyceraldehyde 3-phosphate + Acetaldehyde (R01066, EC 4.1.2.4). Catalysed by deoxyribose-phosphate aldolase: deoC (K0B96_02650).
* Deoxyribose <=> 2-Deoxy-D-ribose 5-phosphate. 2-Deoxy-D-ribose 5-phosphate + ADP <=> Deoxyribose + ATP (R02750, EC 2.7.1.15). Catalysed by ribokinase: rbsK.

The pathway described above: Pentose phosphate pathway - Horticoccus luteus
KEGG pathway ole00030
Class: Metabolism > Carbohydrate metabolism

The pentose phosphate pathway is a process of glucose turnover that produces NADPH as reducing equivalents and pentoses as essential parts of nucleotides. There are two different phases in the pathway. One is irreversible oxidative phase in which glucose-6P is converted to ribulose-5P by oxidative decarboxylation, and NADPH is generated. The other is reversible non-oxidative phase in which phosphorylated sugars are interconverted to generate xylulose-5P, ribulose-5P, and ribose-5P. Phosphoribosyl pyrophosphate (PRPP) formed from ribose-5P is an activated compound used in the biosynthesis of histidine and purine/pyrimidine nucleotides. This pathway map also shows the Entner-Doudoroff pathway where 6-P-gluconate is dehydrated and then cleaved into pyruvate and glyceraldehyde-3P.

## Modules complete in this genome
* Pentose phosphate pathway (Pentose phosphate cycle) (M00004)
* PRPP biosynthesis, ribose-5P => PRPP (M00005)
* Pentose phosphate pathway, oxidative phase, glucose-6P => ribulose-5P (M00006)
* Pentose phosphate pathway, non-oxidative phase, fructose-6P => ribose-5P (M00007)
